Polyketide sugar unit biosynthesis - Chitinophaga caeni
KEGG pathway cbae00523
Organism: Chitinophaga caeni (Prokaryotes > Bacteria > Bacteroidota > Chitinophaga)
Derived from the reference map by orthology, which does not show that the pathway is active here.
Class: Metabolism > Metabolism of terpenoids and polyketides

dTDP-L-Rha biosynthesis, Glc-1P => dTDP-L-Rha (module M00793, complete in this genome)
(1) D-Glucose 1-phosphate => dTDP-glucose. dTTP + D-Glucose 1-phosphate <=> Diphosphate + dTDP-glucose (R02328, EC 2.7.7.24). Catalysed by glucose-1-phosphate thymidylyltransferase: COR50_01765, rfbA (COR50_07640).
(2) dTDP-glucose => dTDP-4-oxo-6-deoxy-D-glucose. dTDP-glucose <=> dTDP-4-oxo-6-deoxy-D-glucose + H2O (R06513, EC 4.2.1.46). Catalysed by dTDP-glucose 4,6-dehydratase: rfbB (COR50_09370), COR50_09375.
(3) dTDP-4-oxo-6-deoxy-D-glucose <=> dTDP-4-dehydro-beta-L-rhamnose (R06514, EC 5.1.3.13). Catalysed by dTDP-4-dehydrorhamnose 3,5-epimerase: rfbC (COR50_09365).
(4) dTDP-4-dehydro-beta-L-rhamnose => dTDP-L-rhamnose. dTDP-L-rhamnose + NADP+ <=> dTDP-4-dehydro-beta-L-rhamnose + NADPH + H+ (R02777, EC 1.1.1.133). Catalysed by dTDP-4-dehydrorhamnose reductase: rfbD (COR50_09360), COR50_12805.

Modules complete in this genome
  dTDP-L-Rha biosynthesis, Glc-1P => dTDP-L-Rha (M00793)
